Reactions with no subsystem in Magnetospirillum marisnigri SP 1
Subsystem of EMBL GEMs Magnetospirillum marisnigri SP 1, a genome-scale metabolic model of Magnetospirillum marisnigri SP 1. It holds 14 reactions and 11 genes.

1. Alcohol dehydrogenase (propanol), EC 1.1.1.202
   NAD+ + 1-Propanol <-> H+ + NADH + Propanal  (cytosol)
   Genes: WP_068494975.1

2. Arsenate reductase (thioredoxin), EC 1.20.4.4
   Arsenate + Reduced thioredoxin -> Arsenite + H2O + Oxidized thioredoxin  (cytosol)
   Genes: WP_068493705.1

3. 3 hydroxyacyl CoA dehydratase  3 hydroxydodecanoyl CoA
   (S)-3-Hydroxydodecanoyl-CoA <-> H2O + Trans Dodec 2 enoyl CoA  (cytosol)
   Genes: WP_068490791.1

4. Glutaredoxin reductase, EC 1.8.4.2
   Glutaredoxin (oxidized) + 2 Reduced glutathione -> Glutaredoxin (reduced) + Oxidized glutathione  (cytosol)
   Genes: WP_068490313.1 or WP_068491502.1

5. SCYSSL
   2 Reduced glutathione + S-Sulfo-L-cysteine <-> L-Cysteine + Oxidized glutathione + H+ + Sulfite  (cytosol)

6. Biomass reaction
   0.000215957 10-Formyltetrahydrofolate + 0.497466 L-Alanine + 0.000215957 S-Adenosyl-L-methionine + 0.286451 L-Arginine + 0.233442 L-Asparagine + 0.233442 L-Aspartate + 52.4155 ATP + 0.00504062 Calcium + 0.00504062 Chloride + 0.000557809 CoA + 9.68419e-05 Co2+ + 0.129292 CTP + 0.000686609 Cu2+ + 0.0886878 L-Cysteine + 0.0253397 DATP + 0.0261638 DCTP + 0.0261638 DGTP + 0.0253397 DTTP + 0.000215957 FAD + 0.00650293 Fe2+ + 0.00756142 Fe3+ + 0.254849 L-Glutamine + 0.254849 L-Glutamate + 0.59329 Glycine + 0.208303 GTP + 47.0666 H2O + 0.0917461 L-Histidine + 0.281354 L-Isoleucine + 0.189029 Potassium + 0.436303 L-Leucine + 0.332324 L-Lysine + 0.148832 L-Methionine + 0.00840103 Magnesium + 0.000215957 5,10-Methylenetetrahydrofolate + 0.000669178 Mn2+ + 9.68419e-05 Menaquinol 8 + 0.00177318 NAD+ + 0.000432883 NADP+ + 0.179414 L-Phenylalanine + 0.214074 L-Proline + 0.000215957 Pyridoxal 5'-phosphate + 0.000215957 Riboflavin + 0.208977 L-Serine + 0.004201 Sulfate + 0.000215957 5,6,7,8-Tetrahydrofolate + 0.000215957 Thiamine diphosphate + 0.245675 L-Threonine + 0.0550478 L-Tryptophan + 0.133541 L-Tyrosine + 0.0968419 Undecaprenyl-diphospho-N-acetylmuramoyl-(N-acetylglucosamine)-L-ala-D-glu-meso-2,6-diaminopimeloyl-D-ala-D-ala + 0.139553 UTP + 0.409798 L-Valine + 0.000330231 Zinc -> 52.2462 ADP + 52.2462 H+ + 52.242 Phosphate + 0.749462 Diphosphate  (cytosol)

7. 3 hydroxyacyl CoA dehydrogenase  acetoacetyl CoA
   Acetoacetyl-CoA + H+ + NADH <-> NAD+ + S 3 Hydroxybutyryl CoA  (cytosol)
   Genes: WP_068490745.1

8. 3 hydroxyacyl CoA dehydratase  3 hydroxybutanoyl CoA
   S 3 Hydroxybutyryl CoA <-> Crotonoyl-CoA + H2O  (cytosol)
   Genes: WP_068490791.1

9. 3-ketoacyl-CoA thiolase, EC 2.3.1.9
   3-Oxohexanoyl-CoA + CoA -> Acetyl-CoA + Butanoyl-CoA  (cytosol)
   Genes: WP_068489736.1

10. Hydroxymethylglutaryl CoA synthase (ir), EC 2.3.3.10
   Acetoacetyl-CoA + Acetyl-CoA + H2O -> CoA + H+ + Hydroxymethylglutaryl CoA  (cytosol)

11. Phosphoglycerate kinase
   3-Phospho-D-glyceroyl phosphate + ADP <-> 3-Phospho-D-glycerate + ATP  (cytosol)
   Genes: WP_068490364.1

12. Succinyldiaminopimelate transaminase, EC 2.6.1.17
   L-Glutamate + N-Succinyl-2-L-amino-6-oxoheptanedioate -> 2-Oxoglutarate + N-Succinyl-LL-2,6-diaminoheptanedioate  (cytosol)
   Genes: WP_068489543.1

13. Acetaldehyde:ferredoxin oxidoreductase
   Acetaldehyde + H2O + Ferredoxin (oxidized form 4:2) -> Acetate + 3 H+ + Ferredoxin (reduced form 4:2)  (cytosol)
   Genes: WP_068489506.1

14. Ferredoxin : nadp reductase
   H+ + NADH + 2 NADP+ + Ferredoxin (reduced form 4:2) -> NAD+ + 2 NADPH + Ferredoxin (oxidized form 4:2)  (cytosol)
   Genes: WP_068491172.1

Genes: WP_068494975.1, WP_068489506.1, WP_068493705.1, WP_068490791.1, WP_068491172.1, WP_068490313.1, WP_068491502.1, WP_068490745.1, WP_068489736.1, WP_068490364.1, WP_068489543.1